AGORA2 Enterococcus faecalis ERR2221313: Transport, extracellular (part 2 of 2)
Organism: Enterococcus faecalis ERR2221313
158 reactions and 161 genes.

- ATP [cytosol] + Glycyl-L-methionine [extracellular space] + H2O [cytosol] => ADP [cytosol] + Glycyl-L-methionine [cytosol] + H+ [cytosol] + phosphate [cytosol]. Glycyl-L-methionine transport via ABC system, encoded by (ERR2221313.contigs.RAST.CDS.2086 or ERR2221313.contigs.RAST.CDS.1181) or (ERR2221313.contigs.RAST.CDS.1179 or ERR2221313.contigs.RAST.CDS.2084) or (ERR2221313.contigs.RAST.CDS.1180 or ERR2221313.contigs.RAST.CDS.2087) or (ERR2221313.contigs.RAST.CDS.2018 or ERR2221313.contigs.RAST.CDS.1176 or ERR2221313.contigs.RAST.CDS.1086 or ERR2221313.contigs.RAST.CDS.89 or ERR2221313.contigs.RAST.CDS.307 or ERR2221313.contigs.RAST.CDS.654 or ERR2221313.contigs.RAST.CDS.2066 or ERR2221313.contigs.RAST.CDS.655 or ERR2221313.contigs.RAST.CDS.786 or ERR2221313.contigs.RAST.CDS.750 or ERR2221313.contigs.RAST.CDS.2083 or ERR2221313.contigs.RAST.CDS.1397). MetaNetX MNXR66730.
- ATP [cytosol] + Glycylphenylalanine [extracellular space] + H2O [cytosol] => ADP [cytosol] + Glycylphenylalanine [cytosol] + H+ [cytosol] + phosphate [cytosol]. Glycyl-L-phenylalanine transport via ABC system, encoded by (ERR2221313.contigs.RAST.CDS.2086 or ERR2221313.contigs.RAST.CDS.1181) or (ERR2221313.contigs.RAST.CDS.1179 or ERR2221313.contigs.RAST.CDS.2084) or (ERR2221313.contigs.RAST.CDS.1180 or ERR2221313.contigs.RAST.CDS.2087) or (ERR2221313.contigs.RAST.CDS.307 or ERR2221313.contigs.RAST.CDS.654 or ERR2221313.contigs.RAST.CDS.89 or ERR2221313.contigs.RAST.CDS.1086 or ERR2221313.contigs.RAST.CDS.1176 or ERR2221313.contigs.RAST.CDS.2018 or ERR2221313.contigs.RAST.CDS.1397 or ERR2221313.contigs.RAST.CDS.2083 or ERR2221313.contigs.RAST.CDS.750 or ERR2221313.contigs.RAST.CDS.786 or ERR2221313.contigs.RAST.CDS.2066 or ERR2221313.contigs.RAST.CDS.655). MetaNetX MNXR29610.
- ATP [cytosol] + Glycylproline [extracellular space] + H2O [cytosol] => ADP [cytosol] + Glycylproline [cytosol] + H+ [cytosol] + phosphate [cytosol]. Glycyl-L-proline transport via ABC system, encoded by (ERR2221313.contigs.RAST.CDS.2086 or ERR2221313.contigs.RAST.CDS.1181) or (ERR2221313.contigs.RAST.CDS.1179 or ERR2221313.contigs.RAST.CDS.2084) or (ERR2221313.contigs.RAST.CDS.1180 or ERR2221313.contigs.RAST.CDS.2087) or (ERR2221313.contigs.RAST.CDS.1397 or ERR2221313.contigs.RAST.CDS.2083 or ERR2221313.contigs.RAST.CDS.750 or ERR2221313.contigs.RAST.CDS.2066 or ERR2221313.contigs.RAST.CDS.786 or ERR2221313.contigs.RAST.CDS.655 or ERR2221313.contigs.RAST.CDS.654 or ERR2221313.contigs.RAST.CDS.307 or ERR2221313.contigs.RAST.CDS.1086 or ERR2221313.contigs.RAST.CDS.89 or ERR2221313.contigs.RAST.CDS.1176 or ERR2221313.contigs.RAST.CDS.2018). MetaNetX MNXR27780.
- ATP [cytosol] + Glycyl-L-tyrosine [extracellular space] + H2O [cytosol] => ADP [cytosol] + Glycyl-L-tyrosine [cytosol] + H+ [cytosol] + phosphate [cytosol]. Glycyl-L-tyrosine transport via ABC system, encoded by (ERR2221313.contigs.RAST.CDS.1181 or ERR2221313.contigs.RAST.CDS.2086) or (ERR2221313.contigs.RAST.CDS.1179 or ERR2221313.contigs.RAST.CDS.2084) or (ERR2221313.contigs.RAST.CDS.2087 or ERR2221313.contigs.RAST.CDS.1180) or (ERR2221313.contigs.RAST.CDS.1397 or ERR2221313.contigs.RAST.CDS.2083 or ERR2221313.contigs.RAST.CDS.750 or ERR2221313.contigs.RAST.CDS.655 or ERR2221313.contigs.RAST.CDS.2066 or ERR2221313.contigs.RAST.CDS.786 or ERR2221313.contigs.RAST.CDS.307 or ERR2221313.contigs.RAST.CDS.654 or ERR2221313.contigs.RAST.CDS.1086 or ERR2221313.contigs.RAST.CDS.89 or ERR2221313.contigs.RAST.CDS.1176 or ERR2221313.contigs.RAST.CDS.2018). MetaNetX MNXR29611.
- Glycine [extracellular space] + H+ [extracellular space] <=> Glycine [cytosol] + H+ [cytosol]. Glycine Reversible Transport via Proton Symport, no gene assigned. MetaNetX MNXR100368.
- Guanine [extracellular space] + H+ [extracellular space] => Guanine [cytosol] + H+ [cytosol]. guanine transport in via proton symport, no gene assigned.
- H2O [extracellular space] <=> H2O [cytosol]. H2O Transport via Diffusion, no gene assigned. MetaNetX MNXR98641.
- ATP [cytosol] + H2O [cytosol] + Protoheme [extracellular space] => ADP [cytosol] + H+ [cytosol] + Protoheme [cytosol] + phosphate [cytosol]. Heme transport via ABC system (EC 3.6.3.41), no gene assigned. MetaNetX MNXR76153.
- ATP [cytosol] + H2O [cytosol] + Hg2+ [cytosol] => ADP [cytosol] + H+ [cytosol] + Hg2+ [extracellular space] + phosphate [cytosol]. Mercury (Hg+2) ABC transporter, encoded by ERR2221313.contigs.RAST.CDS.1439 or ERR2221313.contigs.RAST.CDS.352 or ERR2221313.contigs.RAST.CDS.1318 or ERR2221313.contigs.RAST.CDS.1144. MetaNetX MNXR2956.
- H+ [extracellular space] + L-histidine [extracellular space] <=> H+ [cytosol] + L-histidine [cytosol]. L-histidine reversible transport via proton symport, no gene assigned. MetaNetX MNXR2972.
- Hypoxanthine [extracellular space] <=> Hypoxanthine [cytosol]. Hypoxanthine Transport, encoded by ERR2221313.contigs.RAST.CDS.511 or ERR2221313.contigs.RAST.CDS.611. MetaNetX MNXR100749.
- H+ [extracellular space] + L-isoleucine [extracellular space] <=> H+ [cytosol] + L-isoleucine [cytosol]. L-isoleucine reversible transport via proton symport, encoded by ERR2221313.contigs.RAST.CDS.1875. MetaNetX MNXR3095.
- Lactose [extracellular space] + Phosphoenolpyruvate [cytosol] => Lactose 6-phosphate [cytosol] + Pyruvate [cytosol]. Lactose transport via PEP:Pyr PTS (EC 2.8.3.1), encoded by ERR2221313.contigs.RAST.CDS.148 or ERR2221313.contigs.RAST.CDS.149 or ERR2221313.contigs.RAST.CDS.148. MetaNetX MNXR3198.
- H+ [extracellular space] + L-leucine [extracellular space] <=> H+ [cytosol] + L-leucine [cytosol]. L-leucine reversible transport via proton symport, encoded by ERR2221313.contigs.RAST.CDS.1875. MetaNetX MNXR3223.
- H+ [extracellular space] + L-lysine [extracellular space] <=> H+ [cytosol] + L-lysine [cytosol]. L-lysine reversible transport via proton symport, no gene assigned. MetaNetX MNXR3355.
- H+ [extracellular space] + L-lactate [extracellular space] <=> H+ [cytosol] + L-lactate [cytosol]. L-Lactate Reversible Transport via Proton Symport, no gene assigned. MetaNetX MNXR101277.
- ATP [cytosol] + H2O [cytosol] + Maltohexaose [extracellular space] => ADP [cytosol] + H+ [cytosol] + Maltohexaose [cytosol] + phosphate [cytosol]. maltohexaose transport via ABC system, encoded by ERR2221313.contigs.RAST.CDS.2240 or ERR2221313.contigs.RAST.CDS.2241 or ERR2221313.contigs.RAST.CDS.2239. MetaNetX MNXR55687.
- ATP [cytosol] + H2O [cytosol] + maltotriose [extracellular space] => ADP [cytosol] + H+ [cytosol] + maltotriose [cytosol] + phosphate [cytosol]. Maltotriose transport via ABC system (EC 3.6.3), encoded by unknown gene and ERR2221313.contigs.RAST.CDS.2239 and ERR2221313.contigs.RAST.CDS.2240 and ERR2221313.contigs.RAST.CDS.2241. MetaNetX MNXR55689.
- ATP [cytosol] + H2O [cytosol] + Maltose [extracellular space] => ADP [cytosol] + H+ [cytosol] + Maltose [cytosol] + phosphate [cytosol]. maltose transport via ABC system (EC 3.6.3.19), encoded by (ERR2221313.contigs.RAST.CDS.208 and ERR2221313.contigs.RAST.CDS.206 and ERR2221313.contigs.RAST.CDS.207) or ERR2221313.contigs.RAST.CDS.1207 or (ERR2221313.contigs.RAST.CDS.2239 and ERR2221313.contigs.RAST.CDS.2241 and ERR2221313.contigs.RAST.CDS.2240). MetaNetX MNXR3403.
- Maltose [extracellular space] + Phosphoenolpyruvate [cytosol] => Maltose 6-phosphate [cytosol] + Pyruvate [cytosol]. maltose transport via PEP:Pyr PTS, encoded by unknown gene and (ERR2221313.contigs.RAST.CDS.1226 or ERR2221313.contigs.RAST.CDS.2049) and (ERR2221313.contigs.RAST.CDS.2049 or ERR2221313.contigs.RAST.CDS.1226) and ERR2221313.contigs.RAST.CDS.395. MetaNetX MNXR3404.
- H+ [extracellular space] + L-malate [extracellular space] <=> H+ [cytosol] + L-malate [cytosol]. L-malate reversible transport via proton symport, no gene assigned. MetaNetX MNXR3409.
- ATP [cytosol] + H2O [cytosol] + D-Mannose [extracellular space] => ADP [cytosol] + H+ [cytosol] + D-Mannose [cytosol] + phosphate [cytosol]. mannose transport via ABC transporter, no gene assigned.
- D-Mannose [extracellular space] + Phosphoenolpyruvate [cytosol] => D-Mannose 6-phosphate [cytosol] + Pyruvate [cytosol]. D-mannose transport via PEP:Pyr PTS, encoded by (ERR2221313.contigs.RAST.CDS.2191 or ERR2221313.contigs.RAST.CDS.2054 or ERR2221313.contigs.RAST.CDS.1506) or (unknown gene and (ERR2221313.contigs.RAST.CDS.2056 or ERR2221313.contigs.RAST.CDS.1508 or ERR2221313.contigs.RAST.CDS.2057 or ERR2221313.contigs.RAST.CDS.996) and (ERR2221313.contigs.RAST.CDS.1509 or ERR2221313.contigs.RAST.CDS.2056) and ERR2221313.contigs.RAST.CDS.395 and (ERR2221313.contigs.RAST.CDS.2055 or ERR2221313.contigs.RAST.CDS.1507 or ERR2221313.contigs.RAST.CDS.2190)). MetaNetX MNXR3429.
- ATP [cytosol] + H2O [cytosol] + L-methionyl-L-alanine [extracellular space] => ADP [cytosol] + H+ [cytosol] + L-methionyl-L-alanine [cytosol] + phosphate [cytosol]. L-methionyl-L-alanine transport via ABC system, encoded by (ERR2221313.contigs.RAST.CDS.1181 or ERR2221313.contigs.RAST.CDS.2086) or (ERR2221313.contigs.RAST.CDS.1179 or ERR2221313.contigs.RAST.CDS.2084) or (ERR2221313.contigs.RAST.CDS.1180 or ERR2221313.contigs.RAST.CDS.2087) or (ERR2221313.contigs.RAST.CDS.786 or ERR2221313.contigs.RAST.CDS.2066 or ERR2221313.contigs.RAST.CDS.655 or ERR2221313.contigs.RAST.CDS.750 or ERR2221313.contigs.RAST.CDS.1397 or ERR2221313.contigs.RAST.CDS.2083 or ERR2221313.contigs.RAST.CDS.2018 or ERR2221313.contigs.RAST.CDS.89 or ERR2221313.contigs.RAST.CDS.1086 or ERR2221313.contigs.RAST.CDS.1176 or ERR2221313.contigs.RAST.CDS.307 or ERR2221313.contigs.RAST.CDS.654). MetaNetX MNXR79907.
- ATP [cytosol] + H2O [cytosol] + D-Methionine [extracellular space] => ADP [cytosol] + H+ [cytosol] + D-Methionine [cytosol] + phosphate [cytosol]. D-methionine transport via ABC system, encoded by (ERR2221313.contigs.RAST.CDS.1237 or ERR2221313.contigs.RAST.CDS.1624) and unknown gene and (ERR2221313.contigs.RAST.CDS.1623 or ERR2221313.contigs.RAST.CDS.2176 or ERR2221313.contigs.RAST.CDS.1236). MetaNetX MNXR3489.
- ATP [cytosol] + H2O [cytosol] + L-Methionine Sulfoxide [extracellular space] => ADP [cytosol] + H+ [cytosol] + L-Methionine Sulfoxide [cytosol] + phosphate [cytosol]. L-methionine S-oxide transport via ABC system, encoded by (ERR2221313.contigs.RAST.CDS.1236 or ERR2221313.contigs.RAST.CDS.2176 or ERR2221313.contigs.RAST.CDS.1623) and (ERR2221313.contigs.RAST.CDS.1237 or ERR2221313.contigs.RAST.CDS.1624) and unknown gene. MetaNetX MNXR3496.
- ATP [cytosol] + H2O [cytosol] + L-methionine-R-sulfoxide [extracellular space] => ADP [cytosol] + H+ [cytosol] + L-methionine-R-sulfoxide [cytosol] + phosphate [cytosol]. L-methionine R-oxide transport via ABC system, encoded by (ERR2221313.contigs.RAST.CDS.1623 or ERR2221313.contigs.RAST.CDS.2176 or ERR2221313.contigs.RAST.CDS.1236) and unknown gene and (ERR2221313.contigs.RAST.CDS.1237 or ERR2221313.contigs.RAST.CDS.1624). MetaNetX MNXR27805.
- ATP [cytosol] + H2O [cytosol] + L-methionine [extracellular space] => ADP [cytosol] + H+ [cytosol] + L-methionine [cytosol] + phosphate [cytosol]. L-methionine transport via ABC system, encoded by unknown gene and (ERR2221313.contigs.RAST.CDS.1624 or ERR2221313.contigs.RAST.CDS.1237) and (ERR2221313.contigs.RAST.CDS.1623 or ERR2221313.contigs.RAST.CDS.2176 or ERR2221313.contigs.RAST.CDS.1236). MetaNetX MNXR3503.
- Menaquinone 8 [cytosol] <=> Menaquinone 8 [extracellular space]. Menaquinone Secretion/ Uptake (Menaquinone 8), no gene assigned.
- D-Mannitol [extracellular space] + Phosphoenolpyruvate [cytosol] => D-Mannitol 1-phosphate [cytosol] + Pyruvate [cytosol]. mannitol transport via PEP:Pyr PTS, encoded by ERR2221313.contigs.RAST.CDS.395 and (ERR2221313.contigs.RAST.CDS.950 or ERR2221313.contigs.RAST.CDS.946) and (ERR2221313.contigs.RAST.CDS.951 or ERR2221313.contigs.RAST.CDS.948) and (ERR2221313.contigs.RAST.CDS.946 or ERR2221313.contigs.RAST.CDS.950) and unknown gene. MetaNetX MNXR38088.
- ATP [cytosol] + H2O [cytosol] + Mn2+ [extracellular space] => ADP [cytosol] + H+ [cytosol] + Mn2+ [cytosol] + phosphate [cytosol]. manganese transport via ABC system (EC 3.6.3.35), encoded by (ERR2221313.contigs.RAST.CDS.1618 or ERR2221313.contigs.RAST.CDS.40) and (ERR2221313.contigs.RAST.CDS.39 or ERR2221313.contigs.RAST.CDS.1617) and (ERR2221313.contigs.RAST.CDS.41 or ERR2221313.contigs.RAST.CDS.1619) and unknown gene. MetaNetX MNXR19986.
- H+ [extracellular space] + Mn2+ [extracellular space] => H+ [cytosol] + Mn2+ [cytosol]. manganese transport in via proton symport, encoded by ERR2221313.contigs.RAST.CDS.1460 or ERR2221313.contigs.RAST.CDS.92. MetaNetX MNXR69476.
- Menaquinone 7 [cytosol] => Menaquinone 7 [extracellular space]. Menaquinone 7 secretion, no gene assigned.
- 5-Methyltetrahydrofolate [cytosol] => 5-Methyltetrahydrofolate [extracellular space]. Transport of Thf, Extracellular, no gene assigned.
- H+ [cytosol] + Nicotinate [cytosol] <=> H+ [extracellular space] + Nicotinate [extracellular space]. Nicotinic acid transport by proton symport reversible, no gene assigned.
- H+ [extracellular space] + Sodium [cytosol] <=> H+ [cytosol] + Sodium [extracellular space]. Sodium Proton Antiporter (H:Na Is 1:1), encoded by (ERR2221313.contigs.RAST.CDS.893 or ERR2221313.contigs.RAST.CDS.1789) or (unknown gene and (ERR2221313.contigs.RAST.CDS.1789 or ERR2221313.contigs.RAST.CDS.893)). MetaNetX MNXR101803.
- Ammonium [extracellular space] <=> Ammonium [cytosol]. Transport of Ammonium ion (EC 3.2.1.18), no gene assigned. MetaNetX MNXR82602.
- H+ [extracellular space] + Nitrite [extracellular space] <=> H+ [cytosol] + Nitrite [cytosol]. nitrite transport in via proton symport, reversible, encoded by ERR2221313.contigs.RAST.CDS.1113 or ERR2221313.contigs.RAST.CDS.1987. MetaNetX MNXR101984.
- ATP [cytosol] + H2O [cytosol] + Nitrate [extracellular space] => ADP [cytosol] + H+ [cytosol] + Nitrate [cytosol] + phosphate [cytosol]. nitrate transport via ABC system, no gene assigned. MetaNetX MNXR19979.
- O2 [extracellular space] => O2 [cytosol]. O2 transport in via diffusion, no gene assigned.
- H+ [extracellular space] + octadecanoate (n-C18:0) [extracellular space] => H+ [cytosol] + octadecanoate (n-C18:0) [cytosol]. Octadecanoate transport via proton symport, no gene assigned. MetaNetX MNXR3943.
- ATP [cytosol] + H2O [cytosol] + Lead [cytosol] => ADP [cytosol] + H+ [cytosol] + Lead [extracellular space] + phosphate [cytosol]. Lead (Pb+2) ABC transporter, encoded by ERR2221313.contigs.RAST.CDS.352 or ERR2221313.contigs.RAST.CDS.1144 or ERR2221313.contigs.RAST.CDS.1318 or ERR2221313.contigs.RAST.CDS.1439. MetaNetX MNXR94339.
- H+ [extracellular space] + L-phenylalanine [extracellular space] <=> H+ [cytosol] + L-phenylalanine [cytosol]. L-phenylalanine reversible transport via proton symport, no gene assigned. MetaNetX MNXR29122.
- ATP [cytosol] + H2O [cytosol] + phosphate [extracellular space] => ADP [cytosol] + H+ [cytosol] + 2 phosphate [cytosol]. phosphate transport via ABC system (EC 3.6.3.27), encoded by (ERR2221313.contigs.RAST.CDS.817 or ERR2221313.contigs.RAST.CDS.1663) and ERR2221313.contigs.RAST.CDS.818 and ERR2221313.contigs.RAST.CDS.819 and (ERR2221313.contigs.RAST.CDS.820 or ERR2221313.contigs.RAST.CDS.821). MetaNetX MNXR4293.
- H+ [extracellular space] + phosphate [extracellular space] <=> H+ [cytosol] + phosphate [cytosol]. Transport of Orthophosphate (EC 3.2.1.18), encoded by ERR2221313.contigs.RAST.CDS.2678. MetaNetX MNXR4295.
- ATP [cytosol] + H2O [cytosol] + (R)-Pantothenate [extracellular space] => ADP [cytosol] + H+ [cytosol] + phosphate [cytosol] + (R)-Pantothenate [cytosol]. Pantothenate transport via ECF transporter, no gene assigned.
- H+ [cytosol] + Diphosphate [cytosol] => H+ [extracellular space] + Diphosphate [extracellular space]. Diphosphate export via proton symport, encoded by ERR2221313.contigs.RAST.CDS.2678. MetaNetX MNXR29077.
- ATP [cytosol] + H2O [cytosol] + L-proline [extracellular space] => ADP [cytosol] + H+ [cytosol] + phosphate [cytosol] + L-proline [cytosol]. L-proline transport via ABC system, encoded by ERR2221313.contigs.RAST.CDS.533 or ERR2221313.contigs.RAST.CDS.532. MetaNetX MNXR4453.
- ATP [cytosol] + H2O [cytosol] + Putrescine [extracellular space] => ADP [cytosol] + H+ [cytosol] + phosphate [cytosol] + Putrescine [cytosol]. Putrescine-ABC transport (EC 3.6.3.31), encoded by unknown gene and (ERR2221313.contigs.RAST.CDS.2371 or ERR2221313.contigs.RAST.CDS.1341) and (ERR2221313.contigs.RAST.CDS.1343 or ERR2221313.contigs.RAST.CDS.2370) and (ERR2221313.contigs.RAST.CDS.1342 or ERR2221313.contigs.RAST.CDS.2372) and unknown gene and (ERR2221313.contigs.RAST.CDS.2369 or ERR2221313.contigs.RAST.CDS.1340 or ERR2221313.contigs.RAST.CDS.1658) and unknown gene. MetaNetX MNXR29076.
- ATP [cytosol] + H2O [cytosol] + Pyridoxamine [extracellular space] => ADP [cytosol] + H+ [cytosol] + phosphate [cytosol] + Pyridoxamine [cytosol]. Pyridoxamine transport via ECF transporter, no gene assigned.
- ATP [cytosol] + H2O [cytosol] + Pyridoxine [extracellular space] => ADP [cytosol] + H+ [cytosol] + phosphate [cytosol] + Pyridoxine [cytosol]. Pyridoxine transport via ECF transporter, no gene assigned.
- ATP [cytosol] + H2O [cytosol] + Pyridoxal [extracellular space] => ADP [cytosol] + H+ [cytosol] + phosphate [cytosol] + Pyridoxal [cytosol]. Pyridoxal transport via ECF transporter, no gene assigned.
- ATP [cytosol] + H2O [cytosol] + Ubiquinone-8 [extracellular space] => ADP [cytosol] + H+ [cytosol] + phosphate [cytosol] + Ubiquinone-8 [cytosol]. Ubiquinone-8 uptake via ABC transporter, no gene assigned.
- H+ [extracellular space] + Riboflavin [extracellular space] <=> H+ [cytosol] + Riboflavin [cytosol]. riboflavin transport in via proton symport reversible, encoded by ERR2221313.contigs.RAST.CDS.1821. MetaNetX MNXR4624.
- Phosphoenolpyruvate [cytosol] + Salicin [extracellular space] => Pyruvate [cytosol] + Salicin 6-phosphate [cytosol]. salicin transport via PEP:Pyr PTS, encoded by unknown gene and (ERR2221313.contigs.RAST.CDS.867 or ERR2221313.contigs.RAST.CDS.1296 or ERR2221313.contigs.RAST.CDS.1755) and (ERR2221313.contigs.RAST.CDS.1755 or ERR2221313.contigs.RAST.CDS.1296 or ERR2221313.contigs.RAST.CDS.867) and ERR2221313.contigs.RAST.CDS.395 and (ERR2221313.contigs.RAST.CDS.1755 or ERR2221313.contigs.RAST.CDS.1296 or ERR2221313.contigs.RAST.CDS.867). MetaNetX MNXR55898.
- Phosphoenolpyruvate [cytosol] + D-glucitol [extracellular space] => Pyruvate [cytosol] + D-Sorbitol 6-phosphate [cytosol]. D sorbitol transport via PEPPyr PTS, encoded by ERR2221313.contigs.RAST.CDS.2499 and ERR2221313.contigs.RAST.CDS.2500 and ERR2221313.contigs.RAST.CDS.395 and ERR2221313.contigs.RAST.CDS.2498 and unknown gene. MetaNetX MNXR4785.
- H+ [extracellular space] + L-serine [extracellular space] <=> H+ [cytosol] + L-serine [cytosol]. L-serine reversible transport via proton symport, no gene assigned. MetaNetX MNXR104352.
- H+ [extracellular space] + sulfate [extracellular space] <=> H+ [cytosol] + sulfate [cytosol]. sulfate transport in via proton symport, encoded by ERR2221313.contigs.RAST.CDS.1057 or ERR2221313.contigs.RAST.CDS.1190. MetaNetX MNXR4870.
- ATP [cytosol] + H2O [cytosol] + Spermidine [extracellular space] => ADP [cytosol] + H+ [cytosol] + phosphate [cytosol] + Spermidine [cytosol]. spermidine transport via ABC system (EC 3.6.3.31), encoded by (ERR2221313.contigs.RAST.CDS.1341 or ERR2221313.contigs.RAST.CDS.2371) and (ERR2221313.contigs.RAST.CDS.1343 or ERR2221313.contigs.RAST.CDS.2370) and unknown gene and (ERR2221313.contigs.RAST.CDS.2372 or ERR2221313.contigs.RAST.CDS.1342) and (ERR2221313.contigs.RAST.CDS.1658 or ERR2221313.contigs.RAST.CDS.1340 or ERR2221313.contigs.RAST.CDS.2369) and unknown genes. MetaNetX MNXR29075.
- H+ [extracellular space] + Succinate [extracellular space] <=> H+ [cytosol] + Succinate [cytosol]. succinate transport via proton symport, no gene assigned. MetaNetX MNXR4949.
- Phosphoenolpyruvate [cytosol] + Sucrose [extracellular space] => Pyruvate [cytosol] + Sucrose 6-phosphate [cytosol]. sucrose transport via PEP:Pyr PTS (EC 2.7.1.69), encoded by (ERR2221313.contigs.RAST.CDS.1761 or ERR2221313.contigs.RAST.CDS.2671) and (ERR2221313.contigs.RAST.CDS.2671 or ERR2221313.contigs.RAST.CDS.1761) and ERR2221313.contigs.RAST.CDS.395 and unknown gene. MetaNetX MNXR4963.
- 5,6,7,8-Tetrahydrofolate [cytosol] => 5,6,7,8-Tetrahydrofolate [extracellular space]. Tetrahydrofolate secretion, no gene assigned.
- ATP [cytosol] + H2O [cytosol] + Thiamin [extracellular space] => ADP [cytosol] + H+ [cytosol] + phosphate [cytosol] + Thiamin [cytosol]. thiamine transport via ABC system, encoded by ERR2221313.contigs.RAST.CDS.707 and ERR2221313.contigs.RAST.CDS.708 and unknown gene. MetaNetX MNXR5051.
- H+ [cytosol] + Thiamin [extracellular space] <=> H+ [extracellular space] + Thiamin [cytosol]. Thiamine Transport in via Proton Antiport, encoded by ERR2221313.contigs.RAST.CDS.70. MetaNetX MNXR104829.
- H+ [extracellular space] + L-threonine [extracellular space] <=> H+ [cytosol] + L-threonine [cytosol]. L-threonine reversible transport via proton symport, no gene assigned. MetaNetX MNXR5067.
- H+ [extracellular space] + Trimethylamine N-oxide [extracellular space] <=> H+ [cytosol] + Trimethylamine N-oxide [cytosol]. Trimethylamine N-oxide transport via proton symport, reversible, no gene assigned.
- H+ [extracellular space] + trimethylamine [extracellular space] <=> H+ [cytosol] + trimethylamine [cytosol]. Trimethylamine transport via proton symport, reversible, no gene assigned.
- Phosphoenolpyruvate [cytosol] + Trehalose [extracellular space] => Pyruvate [cytosol] + alpha,alpha-Trehalose 6-phosphate [cytosol]. trehalose transport via PEP:Pyr PTS (EC 2.7.1.69), encoded by ERR2221313.contigs.RAST.CDS.395 and (ERR2221313.contigs.RAST.CDS.198 or ERR2221313.contigs.RAST.CDS.1491) and unknown gene and (ERR2221313.contigs.RAST.CDS.1491 or ERR2221313.contigs.RAST.CDS.198). MetaNetX MNXR5126.
- H+ [extracellular space] + L-tryptophan [extracellular space] <=> H+ [cytosol] + L-tryptophan [cytosol]. L-tryptophan reversible transport via proton symport, no gene assigned. MetaNetX MNXR5145.
- H+ [extracellular space] + Tyramine [extracellular space] <=> H+ [cytosol] + Tyramine [cytosol]. Tyramine transport in via proton symport reversible, no gene assigned.
- H+ [extracellular space] + L-tyrosine [extracellular space] <=> H+ [cytosol] + L-tyrosine [cytosol]. L-tyrosine reversible transport via proton symport, no gene assigned. MetaNetX MNXR5180.
- H+ [extracellular space] + uracil [extracellular space] => H+ [cytosol] + uracil [cytosol]. uracil transport in via proton symport, encoded by ERR2221313.contigs.RAST.CDS.70 or ERR2221313.contigs.RAST.CDS.855.
- H+ [extracellular space] + L-valine [extracellular space] <=> H+ [cytosol] + L-valine [cytosol]. L-valine reversible transport via proton symport, encoded by ERR2221313.contigs.RAST.CDS.1875. MetaNetX MNXR5323.
- H+ [extracellular space] + Xanthine [extracellular space] => H+ [cytosol] + Xanthine [cytosol]. xanthine transport in via proton symport, encoded by ERR2221313.contigs.RAST.CDS.2604.
- ATP [cytosol] + H2O [cytosol] + Zinc [extracellular space] => ADP [cytosol] + H+ [cytosol] + phosphate [cytosol] + Zinc [cytosol]. zinc transport via ABC system (EC 3.6.3.5), encoded by ERR2221313.contigs.RAST.CDS.2022 and ERR2221313.contigs.RAST.CDS.2024 and ERR2221313.contigs.RAST.CDS.2023. MetaNetX MNXR5385.
- L-glutamate [extracellular space] + Sodium [extracellular space] => L-glutamate [cytosol] + Sodium [cytosol]. Major Facilitator (Mfs) Tcdb:2.A.18.6.3, encoded by ERR2221313.contigs.RAST.CDS.929.
- Chloride [extracellular space] <=> Chloride [cytosol]. Major Facilitator(MFS) TCDB:2.A.1.14.6, encoded by ERR2221313.contigs.RAST.CDS.1060. MetaNetX MNXR1218.
- ATP [cytosol] + Cu2+ [extracellular space] + H2O [cytosol] => ADP [cytosol] + Cu2+ [cytosol] + H+ [cytosol] + phosphate [cytosol]. Copper transport via ABC system (EC 3.6.3.4), encoded by ERR2221313.contigs.RAST.CDS.1439 or ERR2221313.contigs.RAST.CDS.895 or ERR2221313.contigs.RAST.CDS.1144 or ERR2221313.contigs.RAST.CDS.1318 or ERR2221313.contigs.RAST.CDS.352. MetaNetX MNXR19990.
- ATP [cytosol] + Cu2+ [cytosol] + H2O [cytosol] => ADP [cytosol] + Cu2+ [extracellular space] + H+ [cytosol] + phosphate [cytosol]. Copper export via ATPase (EC 3.6.3, 3.6.3.4), encoded by ERR2221313.contigs.RAST.CDS.1318 or ERR2221313.contigs.RAST.CDS.1144 or ERR2221313.contigs.RAST.CDS.352 or ERR2221313.contigs.RAST.CDS.895 or ERR2221313.contigs.RAST.CDS.1439. MetaNetX MNXR19990.
- potassium [extracellular space] <=> potassium [cytosol]. potassium transport via uniport reversible (facilitated diffusion), no gene assigned. MetaNetX MNXR3189.
- H+ [extracellular space] + potassium [cytosol] => H+ [cytosol] + potassium [extracellular space]. potassium proton antiporter irreversible, encoded by ERR2221313.contigs.RAST.CDS.892 or ERR2221313.contigs.RAST.CDS.637.
- potassium [cytosol] + Ammonium [extracellular space] => potassium [extracellular space] + Ammonium [cytosol]. ammonium transport out via K+ antiport, encoded by ERR2221313.contigs.RAST.CDS.668. MetaNetX MNXR83450.
- ATP [cytosol] + H2O [cytosol] + magnesium [extracellular space] => ADP [cytosol] + H+ [cytosol] + magnesium [cytosol] + phosphate [cytosol]. magnesium transport via ABC system (EC 3.6.3.2), no gene assigned. MetaNetX MNXR3513.
- magnesium [cytosol] <=> magnesium [extracellular space]. magnesium transport in/out via permease (no H+), encoded by ERR2221313.contigs.RAST.CDS.457. MetaNetX MNXR3516.
- ATP [cytosol] + H2O [cytosol] + D-ribose [cytosol] => ADP [cytosol] + H+ [cytosol] + phosphate [cytosol] + D-ribose [extracellular space]. D-ribose transport out via ABC system, encoded by unknown gene and ERR2221313.contigs.RAST.CDS.606 and unknown genes. MetaNetX MNXR69860.
- ATP [cytosol] + H2O [cytosol] + D-ribose [extracellular space] => ADP [cytosol] + H+ [cytosol] + phosphate [cytosol] + D-ribose [cytosol]. D-ribose transport via ABC system (EC 3.6.3.17), encoded by (unknown gene and ERR2221313.contigs.RAST.CDS.606 and unknown genes or ERR2221313.contigs.RAST.CDS.607. MetaNetX MNXR69860.